# Cell wall organisation > lignin > monolignol conjugation and polymerization

Organism: Fragaria vesca
Source: MapMan bin assignment (PLAZA 5.0)

Cell wall organisation > lignin > monolignol conjugation and polymerization > p-coumaroyl-CoA:monolignol transferase (PMT) (1):
FvH4_1g26300

Cell wall organisation > lignin > monolignol conjugation and polymerization > lignin laccase (9):
FvH4_3g34310, FvH4_3g34340, FvH4_3g34100, FvH4_6g13390, FvH4_6g11960, FvH4_6g13430, FvH4_3g05920, FvH4_7g23980, FvH4_3g38140

Cell wall organisation > lignin > monolignol conjugation and polymerization > lignin peroxidase (2):
- FvH4_2g39290
- FvH4_1g12490

Identifier: 21.6.2
Parent bin: Cell wall organisation > lignin
Child terms with annotated genes: Cell wall organisation > lignin > monolignol conjugation and polymerization > p-coumaroyl-CoA:monolignol transferase (PMT) (1); Cell wall organisation > lignin > monolignol conjugation and polymerization > lignin laccase (9); Cell wall organisation > lignin > monolignol conjugation and polymerization > lignin peroxidase (2)
